L-valine degradation in Sitophilus oryzae

Class: Amino-acid degradation. Proteins placed by automatic annotation (unreviewed entries).

Member: 3-hydroxyisobutyrate dehydrogenase (EC 1.1.1.31). Genes: LOC115888464 (A0A6J2YJ60)
  3-hydroxy-2-methylpropanoate + NAD(+) = 2-methyl-3-oxopropanoate + NADH + H(+) [RHEA:17681]
Member: 3-hydroxyisobutyryl-CoA hydrolase (EC 3.1.2.4). Genes: LOC115886785 (A0A6J2YET8)
  3-hydroxy-2-methylpropanoyl-CoA + H2O = 3-hydroxy-2-methylpropanoate + CoA + H(+) [RHEA:20888]
